Oxidative phosphorylation in Rhabdornis inornatus

Class: Energy metabolism. Proteins placed by automatic annotation (unreviewed entries).

Other members. Genes: Cox7c (RHAINO_R02962, A0A7K9KMY1), Cox6a1 (RHAINO_R14017, A0A7K9KVK4), Cox4i1 (RHAINO_R09716, A0A7K9L2V2), Cox5a (RHAINO_R00716, A0A7K9L886), Cox7b (RHAINO_R07980, A0A7K9LP34)
